Pathway: Cysteine and methionine metabolism - Sporomusa acidovorans
KEGG pathway sacv00270
Organism: Sporomusa acidovorans (Prokaryotes > Bacteria > other Bacillota > Sporomusa)
Derived from the reference map by orthology, which does not show that the pathway is active here.
Only part of this genome's gene assignments is listed here.
Class: Metabolism > Amino acid metabolism

Cysteine and methionine are sulfur-containing amino acids. Cysteine is synthesized from serine through different pathways in different organism groups. In bacteria and plants, cysteine is converted from serine (via acetylserine) by transfer of hydrogen sulfide. In animals, methionine-derived homocysteine is used as sulfur source and its condensation product with serine (cystathionine) is converted to cysteine. Cysteine is metabolized to pyruvate in multiple routes. Methionine is an essential amino acid, which animals cannot synthesize. In bacteria and plants, methionine is synthesized from aspartate. S-Adenosylmethionine (SAM), synthesized from methionine and ATP, is a methyl group donor in many important transfer reactions including DNA methylation for regulation of gene expression. SAM may also be used to regenerate methionine in the methionine salvage pathway.

## Methionine biosynthesis, aspartate => homoserine => methionine (module M00017, complete in this genome)
Step 1: L-Aspartate => 4-Phospho-L-aspartate. ATP + L-Aspartate <=> ADP + 4-Phospho-L-aspartate (R00480, EC 2.7.2.4). Catalysed by aspartate kinase: lysC_1 (SPACI_026840), lysC_2 (SPACI_032630).
Step 2: 4-Phospho-L-aspartate => L-Aspartate 4-semialdehyde. L-Aspartate 4-semialdehyde + Orthophosphate + NADP+ <=> 4-Phospho-L-aspartate + NADPH + H+ (R02291, EC 1.2.1.11). Catalysed by aspartate-semialdehyde dehydrogenase: asd (SPACI_026830).
Step 3: L-Aspartate 4-semialdehyde <=> L-Homoserine. L-Homoserine + NAD+ <=> L-Aspartate 4-semialdehyde + NADH + H+ (R01773, EC 1.1.1.3). Catalysed by homoserine dehydrogenase: hom (SPACI_028550). Alternatively: L-Homoserine + NADP+ <=> L-Aspartate 4-semialdehyde + NADPH + H+ (R01775, EC 1.1.1.3). Catalysed by homoserine dehydrogenase: hom.
Step 4: L-Homoserine <=> O-Succinyl-L-homoserine. Succinyl-CoA + L-Homoserine <=> CoA + O-Succinyl-L-homoserine (R01777, EC 2.3.1.46). Catalysed by homoserine O-succinyltransferase/O-acetyltransferase: metAA (SPACI_036860).
Step 5: O-Succinyl-L-homoserine => L-Cystathionine. O-Succinyl-L-homoserine + L-Cysteine <=> L-Cystathionine + Succinate (R03260, EC 2.5.1.48). Catalysed by cystathionine gamma-synthase: mccB (SPACI_012120).
Step 6: From the product of step 3: L-Homoserine => O-Phospho-L-homoserine. ATP + L-Homoserine <=> ADP + O-Phospho-L-homoserine (R01771, EC 2.7.1.39). Catalysed by homoserine kinase: thrB_1 (SPACI_028540).
Step 7: O-Phospho-L-homoserine => L-Cystathionine. Reaction R13363.
Step 8: L-Cystathionine => L-Homocysteine. L-Cystathionine + H2O <=> L-Homocysteine + Ammonia + Pyruvate (R01286, EC 4.4.1.13). Catalysed by cysteine-S-conjugate beta-lyase: aar (SPACI_030310), mgl (SPACI_037440); cysteine-S-conjugate beta-lyase: patB_1 (SPACI_001890), patB_2 (SPACI_011610), patB_3 (SPACI_017550), patB_4 (SPACI_038640), patB_5 (SPACI_039740), patB_6 (SPACI_039770), patB_7 (SPACI_039820).
Step 9: L-Homocysteine => L-Methionine. 5-Methyltetrahydrofolate + L-Homocysteine <=> Tetrahydrofolate + L-Methionine (R00946, EC 2.1.1.13). Catalysed by 5-methyltetrahydrofolate--homocysteine methyltransferase: acsE_1 (SPACI_007920), acsE_3 (SPACI_033530), acsE_4 (SPACI_034670), acsE_5 (SPACI_039520), acsE_6 (SPACI_043800), acsE_7 (SPACI_045500), metH_13 (SPACI_057390).

## Cysteine biosynthesis, serine => cysteine (module M00021, complete in this genome)
Step 1: L-Serine <=> O-Acetyl-L-serine. L-Serine + Acetyl-CoA <=> O-Acetyl-L-serine + CoA (R00586, EC 2.3.1.30). Catalysed by serine O-acetyltransferase: cysE (SPACI_004190).
Step 2: O-Acetyl-L-serine + Hydrogen sulfide => L-Cysteine. O-Acetyl-L-serine + Hydrogen sulfide <=> L-Cysteine + Acetate (R00897, EC 2.5.1.47). Catalysed by cysteine synthase: cysK1 (SPACI_012160).

## Methionine degradation (module M00035, partly present)
Step 1: L-Methionine => S-Adenosyl-L-methionine. Orthophosphate + Diphosphate + S-Adenosyl-L-methionine <=> ATP + L-Methionine + H2O (R00177, EC 2.5.1.6). Catalysed by S-adenosylmethionine synthetase: metK (SPACI_027850).
Step 2: S-Adenosyl-L-methionine => S-Adenosyl-L-homocysteine. Reaction R04858.
Step 3: S-Adenosyl-L-homocysteine => L-Homocysteine. S-Adenosyl-L-homocysteine + H2O <=> Adenosine + L-Homocysteine (R00192, EC 3.13.2.1). Catalysed by adenosylhomocysteinase: ahcY (SPACI_027410).
Step 4: L-Serine + L-Homocysteine => L-Cystathionine. Reaction R01290.

## Further reactions
- S-Adenosyl-L-methionine => S-Adenosylmethioninamine. S-Adenosyl-L-methionine + H+ <=> S-Adenosylmethioninamine + CO2 (R00178, EC 4.1.1.50). Catalysed by S-adenosylmethionine decarboxylase: speD (SPACI_003080), speH (SPACI_004010).
- S-Adenosylmethioninamine => 5'-Methylthioadenosine. S-Adenosylmethioninamine + Putrescine <=> 5'-Methylthioadenosine + Spermidine (R01920, EC 2.5.1.16). Catalysed by spermidine synthase: speE (SPACI_015910).
- S-Methyl-5-thio-D-ribose 1-phosphate <=> S-Methyl-5-thio-D-ribulose 1-phosphate (R04420, EC 5.3.1.23). Catalysed by methylthioribose-1-phosphate isomerase: drdI (SPACI_017990).
- L-Methionine => Methanethiol. L-Methionine + H2O <=> Methanethiol + Ammonia + 2-Oxobutanoate (R00654, EC 4.4.1.11). Catalysed by methionine-gamma-lyase: megL (SPACI_047060).
- 5'-Methylthioadenosine => 5'-S-Methyl-5'-thioinosine. 5'-Methylthioadenosine + H2O <=> 5'-S-Methyl-5'-thioinosine + Ammonia (R09660, EC 3.5.4.31). Catalysed by 5-methylthioadenosine/S-adenosylhomocysteine deaminase: mtaD (SPACI_027400).
- 5'-S-Methyl-5'-thioinosine => S-Methyl-5-thio-D-ribose 1-phosphate. 5'-S-Methyl-5'-thioinosine + Orthophosphate <=> Hypoxanthine + S-Methyl-5-thio-D-ribose 1-phosphate (R09668, EC 2.4.2.44). Catalysed by 5'-methylthioinosine phosphorylase: mtnP (SPACI_027420).
- S-Inosyl-L-homocysteine => S-Adenosyl-L-homocysteine. S-Adenosyl-L-homocysteine + H2O <=> S-Inosyl-L-homocysteine + Ammonia (R00193, EC 3.5.4.28). Catalysed by 5-methylthioadenosine/S-adenosylhomocysteine deaminase: mtaD.
- L-Homoserine => O-Acetyl-L-homoserine. Acetyl-CoA + L-Homoserine <=> CoA + O-Acetyl-L-homoserine (R01776, EC 2.3.1.31). Catalysed by homoserine O-succinyltransferase/O-acetyltransferase: metAA.
- O-Acetyl-L-homoserine => L-Homocysteine. O-Acetyl-L-homoserine + Thiosulfate + Thioredoxin + H+ <=> L-Homocysteine + Sulfite + Thioredoxin disulfide + Acetate (R02026). Catalysed by cystathionine gamma-synthase: mccB.
- O-Acetyl-L-homoserine => L-Cystathionine. O-Acetyl-L-homoserine + L-Cysteine <=> L-Cystathionine + Acetate (R03217, EC 2.5.1.48). Catalysed by cystathionine gamma-synthase: mccB.
- O-Succinyl-L-homoserine => 2-Oxobutanoate. O-Succinyl-L-homoserine + H2O <=> 2-Oxobutanoate + Succinate + Ammonia (R00999, EC 2.5.1.48). Catalysed by cystathionine gamma-synthase: mccB.
- 2-Oxobutanoate <=> (S)-2-Aminobutanoate. (S)-2-Aminobutanoate + 2-Oxoglutarate <=> 2-Oxobutanoate + L-Glutamate (R10991, EC 2.6.1.42). Catalysed by branched-chain amino acid aminotransferase: ilvK_1 (SPACI_005050), ilvE_1 (SPACI_019210), ilvE_2 (SPACI_024590), ilvK_2 (SPACI_039680).
- O-Succinyl-L-homoserine => L-Homocysteine. O-Succinyl-L-homoserine + Hydrogen sulfide <=> L-Homocysteine + Succinate (R01288, EC 2.5.1.48). Catalysed by cystathionine gamma-synthase: mccB.
- L-Cysteine <=> Pyruvate. L-Cysteine + H2O <=> Hydrogen sulfide + Pyruvate + Ammonia (R00782, EC 4.4.1.13). Catalysed by cysteine-S-conjugate beta-lyase: aar, mgl; cysteine-S-conjugate beta-lyase: patB_1, patB_2, patB_3, patB_4, patB_5, patB_6, patB_7.
- 3-Sulfino-L-alanine => 3-Sulfinylpyruvate. 3-Sulfino-L-alanine + 2-Oxoglutarate <=> 3-Sulfinylpyruvate + L-Glutamate (R02619, EC 2.6.1.1). Catalysed by aspartate aminotransferase: SPACI_013570; aspartate aminotransferase: aspC (SPACI_036230).
- Mercaptopyruvate => 3-Mercaptolactate. 3-Mercaptolactate + NAD+ <=> Mercaptopyruvate + NADH + H+ (R03104, EC 1.1.1.27). Catalysed by L-lactate dehydrogenase: ldh_2 (SPACI_049750).
- L-Cysteine <=> Mercaptopyruvate. L-Cysteine + 2-Oxoglutarate <=> Mercaptopyruvate + Glutamate (R00896, EC 2.6.1.1). Catalysed by aspartate aminotransferase: SPACI_013570; aspartate aminotransferase: aspC.
- L-Cysteate <=> 3-Sulfopyruvate. L-Cysteate + 2-Oxoglutarate <=> 3-Sulfopyruvate + L-Glutamate (R02433, EC 2.6.1.1). Catalysed by aspartate aminotransferase: SPACI_013570; aspartate aminotransferase: aspC.
- L-Cysteate => HSO3- + Pyruvate. L-Cysteate + H2O <=> Pyruvate + HSO3- + Ammonia (R07634, EC 4.4.1.25). Catalysed by L-cysteate sulfo-lyase: cuyA (SPACI_039660).
- L-Cysteine <=> D-Cysteine (R00903, EC 5.1.1.10). Catalysed by amino-acid racemase: ygeA (SPACI_012650).
- L-Cystine => Thiocysteine. L-Cystine + H2O <=> Pyruvate + Ammonia + Thiocysteine (R02408, EC 4.4.1.13). Catalysed by cysteine-S-conjugate beta-lyase: aar, mgl; cysteine-S-conjugate beta-lyase: patB_1, patB_2, patB_3, patB_4, patB_5, patB_6, patB_7.
- L-Serine => Dehydroalanine. L-Serine <=> Dehydroalanine + H2O (R00590, EC 4.3.1.17). Catalysed by L-serine dehydratase: sdhB_2 (SPACI_020210), sdhA_2 (SPACI_020220).
- O-Phospho-L-serine <=> 3-Phosphonooxypyruvate. O-Phospho-L-serine + 2-Oxoglutarate <=> 3-Phosphonooxypyruvate + L-Glutamate (R04173, EC 2.6.1.52). Catalysed by phosphoserine aminotransferase: serC (SPACI_053720).
- 3-Phosphonooxypyruvate <=> 3-Phospho-D-glycerate. 3-Phospho-D-glycerate + NAD+ <=> 3-Phosphonooxypyruvate + NADH + H+ (R01513, EC 1.1.1.95). Catalysed by D-3-phosphoglycerate dehydrogenase / 2-oxoglutarate reductase: serA_1 (SPACI_002860).
- O-Phospho-L-serine => L-Cysteine. O-Phospho-L-serine + Hydrogen sulfide <=> L-Cysteine + Orthophosphate (R07274, EC 2.5.1.47). Catalysed by cysteine synthase: cysK1.
- (2R)-3-Sulfolactate => HSO3- + Pyruvate. (2R)-3-Sulfolactate <=> Pyruvate + HSO3- (R07633, EC 4.4.1.24). Catalysed by (2R)-sulfolactate sulfo-lyase subunit beta: suyB_3 (SPACI_037790).
- D-Cysteate + H2O <=> Pyruvate + HSO3- + Ammonia (R13759). Catalysed by L-cysteate sulfo-lyase: cuyA.

## Modules complete in this genome
- Cysteine biosynthesis, serine => cysteine (M00021)
- Methionine biosynthesis, aspartate => homoserine => methionine (M00017)
